L-tryptophan degradation via kynurenine pathway in Kineococcus xinjiangensis

Class: Amino-acid degradation. Proteins placed by automatic annotation (unreviewed entries).

Sub-pathway: L-kynurenine from L-tryptophan
Step 1 of 2: tryptophan 2,3-dioxygenase (EC 1.13.11.11). Genes: kynA (CLV92_110101, A0A2S6IGY3)
  L-tryptophan + O2 = N-formyl-L-kynurenine [RHEA:24536]
